A KEGG organism pathway
Organism: Thiohalobacter sp. COW1 (Prokaryotes > Bacteria > other Gammaproteobacteria > Thiohalobacter)
Derived from the reference map by orthology, which does not show that the pathway is active here.
Only part of this genome's gene assignments is listed here.

Genes:
ppk (TspCOW1_32610): polyphosphate kinase [K00937; EC 2.7.4.1]
pnp (TspCOW1_09080): polyribonucleotide nucleotidyltransferase [K00962; EC 2.7.7.8]
pcnB (TspCOW1_32420): poly(A) polymerase I [K00970; EC 2.7.7.19]
eno (TspCOW1_05980): enolase [K01689; EC 4.2.1.11]
rho (TspCOW1_18640): transcription termination factor Rho [K03628]
recQ (TspCOW1_10350): ATP-dependent DNA helicase RecQ [K03654; EC 5.6.2.4]
hfq (TspCOW1_33110): RNA-binding protein Hfq [K03666]
rhlB (TspCOW1_18620): ATP-dependent RNA helicase RhlB [K03732; EC 5.6.2.7]
dnaK (TspCOW1_09670): molecular chaperone DnaK [K04043]
groL (TspCOW1_20880): 60 kDa chaperonin [K04077; EC 5.6.1.7]
TspCOW1_08300: hypothetical protein [K08300; EC 3.1.26.12]
rppH (TspCOW1_30470): putative (di)nucleoside polyphosphate hydrolase [K08311; EC 3.6.1.-]
rhlE (TspCOW1_11570): ATP-dependent RNA helicase RhlE [K11927; EC 5.6.2.7]
rnr (TspCOW1_33190): ribonuclease R [K12573; EC 3.1.13.1]

Name of this pathway: RNA degradation - Thiohalobacter sp. COW1
KEGG pathway thic03018
Class: Genetic Information Processing > Folding, sorting and degradation
